# Protein homeostasis > ubiquitin-proteasome system > membrane-associated protein degradation > ER-associated protein degradation (ERAD) > delivery to proteasome > ubiquitin-proteasome shuttle factor (DSK2)

Organism: Manihot esculenta
Source: MapMan bin assignment (MapMan store resource 540)

Genes assigned to this bin (2):
- LOC110603092 (ubiquitin domain-containing protein DSK2a)
- LOC110609018 (ubiquitin domain-containing protein DSK2a)

Identifier: 19.2.4.2.4.3
Parent bin: Protein homeostasis > ubiquitin-proteasome system > membrane-associated protein degradation > ER-associated protein degradation (ERAD) > delivery to proteasome
